# Glycerophospholipid metabolism - Acinetobacter lwoffii
KEGG pathway alw00564
Organism: Acinetobacter lwoffii (Prokaryotes > Bacteria > other Gammaproteobacteria > Acinetobacter)
The steps and any description are KEGG's general ones. This genome's genes are matched to them by orthology.
Class: Metabolism > Lipid metabolism

Phosphatidylethanolamine (PE) biosynthesis, PA => PS => PE (module M00093, complete in this genome)
Step 1: Phosphatidate => CDP-diacylglycerol. CTP + Phosphatidate <=> Diphosphate + CDP-diacylglycerol (R01799, EC 2.7.7.41). Catalysed by phosphatidate cytidylyltransferase: FOB21_16570.
Step 2: CDP-diacylglycerol => Phosphatidylserine. CDP-diacylglycerol + L-Serine <=> CMP + Phosphatidylserine (R01800, EC 2.7.8.8). Catalysed by CDP-diacylglycerol---serine O-phosphatidyltransferase: pssA (FOB21_07140).
Step 3: Phosphatidylserine => Phosphatidylethanolamine. Phosphatidylserine <=> Phosphatidylethanolamine + CO2 (R02055, EC 4.1.1.65). Catalysed by phosphatidylserine decarboxylase: psd (FOB21_10385).

Further reactions
* 1,2-Diacyl-sn-glycerol => Phosphatidate. ATP + 1,2-Diacyl-sn-glycerol <=> ADP + Phosphatidate (R02240, EC 2.7.1.107). Catalysed by diacylglycerol kinase (ATP): FOB21_01340.
* Phosphatidylcholine => 1-Acyl-sn-glycero-3-phosphocholine. Phosphatidylcholine + H2O <=> 1-Acyl-sn-glycero-3-phosphocholine + Fatty acid (R01315, EC 3.1.1.4). Catalysed by phospholipase A1/A2: FOB21_16925.
* Phosphatidylcholine => 2-Acyl-sn-glycero-3-phosphocholine. Phosphatidylcholine + H2O <=> 2-Acyl-sn-glycero-3-phosphocholine + Fatty acid (R01316, EC 3.1.1.32). Catalysed by phospholipase A1/A2: FOB21_16925.
* sn-Glycero-3-phosphocholine => sn-Glycerol 3-phosphate + Choline. sn-Glycero-3-phosphocholine + H2O <=> Choline + sn-Glycerol 3-phosphate (R01030, EC 3.1.4.46). Catalysed by glycerophosphoryl diester phosphodiesterase: FOB21_12630.
* sn-Glycerol 3-phosphate <=> Glycerone phosphate. sn-Glycerol 3-phosphate + NAD+ <=> Glycerone phosphate + NADH + H+ (R00842, EC 1.1.1.94). Catalysed by glycerol-3-phosphate dehydrogenase (NAD(P)+): FOB21_15900.
* sn-Glycerol 3-phosphate <=> Glycerone phosphate. sn-Glycerol 3-phosphate + NADP+ <=> Glycerone phosphate + NADPH + H+ (R00844, EC 1.1.1.94). Catalysed by glycerol-3-phosphate dehydrogenase (NAD(P)+): FOB21_15900.
* sn-Glycerol 3-phosphate => 1-Acyl-sn-glycerol 3-phosphate. sn-Glycerol 3-phosphate + Acyl-CoA <=> 1-Acyl-sn-glycerol 3-phosphate + CoA (R00851, EC 2.3.1.15). Catalysed by glycerol-3-phosphate O-acyltransferase: plsB (FOB21_07605).
* Phosphatidylserine => 2-Acyl-sn-glycero-3-phosphoserine. Phosphatidylserine + H2O <=> 2-Acyl-sn-glycero-3-phosphoserine + Fatty acid (R04034, EC 3.1.1.32). Catalysed by phospholipase A1/A2: FOB21_16925.
* Ethanolamine <=> Acetaldehyde. Ethanolamine <=> Acetaldehyde + Ammonia (R00749, EC 4.3.1.7). Catalysed by ethanolamine ammonia-lyase large subunit: eutB (FOB21_06190); ethanolamine ammonia-lyase small subunit: eutC (FOB21_06185).
* Phosphatidylethanolamine => 1-Acyl-sn-glycero-3-phosphoethanolamine. Phosphatidylethanolamine + H2O <=> 1-Acyl-sn-glycero-3-phosphoethanolamine + Fatty acid (R02053, EC 3.1.1.4). Catalysed by phospholipase A1/A2: FOB21_16925.
* sn-Glycero-3-phosphoethanolamine => Ethanolamine + sn-Glycerol 3-phosphate. sn-Glycero-3-phosphoethanolamine + H2O <=> Ethanolamine + sn-Glycerol 3-phosphate (R01470, EC 3.1.4.46). Catalysed by glycerophosphoryl diester phosphodiesterase: FOB21_12630.
* Phosphatidylethanolamine => 2-Acyl-sn-glycero-3-phosphoethanolamine. Phosphatidylethanolamine + H2O <=> 2-Acyl-sn-glycero-3-phosphoethanolamine + Fatty acid (R02054, EC 3.1.1.32). Catalysed by phospholipase A1/A2: FOB21_16925.
* CDP-diacylglycerol => Phosphatidylglycerophosphate. CDP-diacylglycerol + sn-Glycerol 3-phosphate <=> CMP + Phosphatidylglycerophosphate (R01801, EC 2.7.8.5). Catalysed by CDP-diacylglycerol---glycerol-3-phosphate 3-phosphatidyltransferase: pgsA (FOB21_11150).
* Phosphatidylglycerophosphate => Phosphatidylglycerol. Phosphatidylglycerophosphate + H2O <=> Phosphatidylglycerol + Orthophosphate (R02029, EC 3.1.3.27). Catalysed by phosphatidylglycerophosphatase A: FOB21_09385.
* Phosphatidylglycerol => Cardiolipin. Phosphatidylglycerol + Phosphatidylethanolamine <=> Cardiolipin + Ethanolamine (R11062, EC 2.7.8.-). Catalysed by cardiolipin synthase C: FOB21_02105, FOB21_06650.

Modules complete in this genome
* Phosphatidylethanolamine (PE) biosynthesis, PA => PS => PE (M00093)
